AGORA2 Coprococcus catus ERR2221258: Phenylalanine metabolism
Organism: Coprococcus catus ERR2221258
10 reactions and 12 genes.

- D-Erythrose 4-phosphate + Water + Phosphoenolpyruvate => 2-Dehydro-3-deoxy-D-arabino-heptonate 7-phosphate + hydrogenphosphate in the cytosol. 3-deoxy-D-arabino-heptulosonate 7-phosphate synthetase (EC 4.1.2.15), encoded by (ERR2221258.contigs.RAST.CDS.256 or ERR2221258.contigs.RAST.CDS.2695) and unknown genes.
- 2-Dehydro-3-deoxy-D-arabino-heptonate 7-phosphate => 3-Dehydroquinate + hydrogenphosphate in the cytosol. 3-dehydroquinate synthase (EC 4.2.3.4), encoded by ERR2221258.contigs.RAST.CDS.2702.
- 3-Dehydroquinate => 3-Dehydroshikimate + Water in the cytosol. 3-dehydroquinate dehydratase, irreversible (EC 4.2.1.10), encoded by ERR2221258.contigs.RAST.CDS.1024.
- 3-Dehydroshikimate + proton + Nicotinamide adenine dinucleotide phosphate - reduced <=> Nicotinamide adenine dinucleotide phosphate + Shikimate in the cytosol. shikimate dehydrogenase (EC 1.1.1.25), encoded by ERR2221258.contigs.RAST.CDS.2949.
- ATP + Shikimate => ADP + proton + Shikimate 5-phosphate in the cytosol. shikimate kinase (EC 2.7.1.71), encoded by ERR2221258.contigs.RAST.CDS.1015 or ERR2221258.contigs.RAST.CDS.3159.
- Phosphoenolpyruvate + Shikimate 5-phosphate <=> 5-O-(1-Carboxyvinyl)-3-phosphoshikimate + hydrogenphosphate in the cytosol. 3-phosphoshikimate 1-carboxyvinyltransferase (EC 2.5.1.19), encoded by ERR2221258.contigs.RAST.CDS.1183.
- 5-O-(1-Carboxyvinyl)-3-phosphoshikimate => chorismate + hydrogenphosphate in the cytosol. chorismate synthase (EC 4.2.3.5), encoded by ERR2221258.contigs.RAST.CDS.2138.
- L-Arogenate + Oxaloacetate <=> L-aspartate + Prephenate in the cytosol. L-arogenate:2-oxoglutarate aminotransferase (EC 2.6.1.57), encoded by ERR2221258.contigs.RAST.CDS.2288.
- proton + Prephenate => Carbon dioxide + Water + keto-phenylpyruvate in the cytosol. prephenate dehydratase (EC 4.2.1.51), encoded by ERR2221258.contigs.RAST.CDS.2877.
- 2-Oxoglutarate + L-phenylalanine <=> L-glutamate + keto-phenylpyruvate in the cytosol. Phenylalanine Transaminase (EC 2.6.1.1, 2.6.1.42, 2.6.1.5, 2.6.1.57, 2.6.1.58, 2.6.1.9), encoded by ERR2221258.contigs.RAST.CDS.2288 or (unknown gene and ERR2221258.contigs.RAST.CDS.2287).

Genes: ERR2221258.contigs.RAST.CDS.2138, ERR2221258.contigs.RAST.CDS.256, ERR2221258.contigs.RAST.CDS.2695, ERR2221258.contigs.RAST.CDS.2702, ERR2221258.contigs.RAST.CDS.1024, ERR2221258.contigs.RAST.CDS.2288, ERR2221258.contigs.RAST.CDS.2287, ERR2221258.contigs.RAST.CDS.2877, ERR2221258.contigs.RAST.CDS.1183, ERR2221258.contigs.RAST.CDS.2949, ERR2221258.contigs.RAST.CDS.1015, ERR2221258.contigs.RAST.CDS.3159